7-cyano-7-deazaguanine biosynthesis in Notoacmeibacter marinus

Class: Purine metabolism. Proteins placed by automatic annotation (unreviewed entries).

Member: 6-carboxytetrahydropterin synthase (EC 4.1.2.50). Genes: B7H23_11225 (A0A231UXI4)
  7,8-dihydroneopterin 3'-triphosphate + H2O = 6-carboxy-5,6,7,8-tetrahydropterin + triphosphate + acetaldehyde + 2 H(+) [RHEA:27966]
Member: 7-carboxy-7-deazaguanine synthase (EC 4.3.99.3). Genes: queE (B7H23_11220, A0A231UXI6)
  6-carboxy-5,6,7,8-tetrahydropterin + H(+) = 7-carboxy-7-carbaguanine + NH4(+) [RHEA:27974]
Member: 7-cyano-7-deazaguanine synthase (EC 6.3.4.20). Genes: queC (B7H23_11215, A0A231UXR9)
  7-carboxy-7-carbaguanine + NH4(+) + 2 ATP = 7-cyano-7-carbaguanine + 2 AMP + 2 diphosphate + 2 H(+) [RHEA:27982]
